Pathway: Aminoacyl-tRNA biosynthesis - Oceanithermus profundus
KEGG pathway opr00970
Organism: Oceanithermus profundus (Prokaryotes > Bacteria > Deinococcota > Oceanithermus)
Projected from a reference pathway through KEGG orthologs, so not all of it need apply to this organism.
Class: Genetic Information Processing > Translation

[Reactions]
- L-Asparaginyl-tRNA(Asn) => L-Aspartyl-tRNA(Asn). L-Asparaginyl-tRNA(Asn) + L-Glutamate + Orthophosphate + ADP <=> L-Aspartyl-tRNA(Asn) + L-Glutamine + ATP + H2O (R04212, EC 6.3.5.6). Catalysed by aspartyl-tRNA(Asn)/glutamyl-tRNA(Gln) amidotransferase subunit A: Ocepr_0232.
- Glutaminyl-tRNA => L-Glutamyl-tRNA(Gln). Glutaminyl-tRNA + L-Glutamate + Orthophosphate + ADP <=> L-Glutamyl-tRNA(Gln) + L-Glutamine + ATP + H2O (R03905, EC 6.3.5.7). Catalysed by aspartyl-tRNA(Asn)/glutamyl-tRNA(Gln) amidotransferase subunit A: Ocepr_0232.
- L-Glutamate => L-Glutamyl-tRNA(Glu). tRNA(Glu) + L-Glutamate + ATP <=> L-Glutamyl-tRNA(Glu) + Diphosphate + AMP (R05578, EC 6.1.1.17). Catalysed by glutamyl-tRNA synthetase: Ocepr_0759.

[Other genes on the map]
- Ocepr_R0009: tRNA-Ala [K14218]
- Ocepr_R0019: tRNA-Ala [K14218]
- Ocepr_R0037: tRNA-Ala [K14218]
- Ocepr_R0002: tRNA-Arg [K14219]
- Ocepr_R0008: tRNA-Arg [K14219]
- Ocepr_R0021: tRNA-Arg [K14219]
- Ocepr_R0041: tRNA-Arg [K14219]
- Ocepr_R0004: tRNA-Asn [K14220]
- Ocepr_R0030: tRNA-Asp [K14221]
- Ocepr_R0040: tRNA-Asp [K14221]
- Ocepr_R0028: tRNA-Cys [K14222]
- Ocepr_R0038: tRNA-Gln [K14223]
- Ocepr_R0048: tRNA-Gln [K14223]
- Ocepr_R0049: tRNA-Glu [K14224]
- Ocepr_R0050: tRNA-Glu [K14224]
- Ocepr_R0005: tRNA-Gly [K14225]
- Ocepr_R0012: tRNA-Gly [K14225]
- Ocepr_R0022: tRNA-Gly [K14225]
- Ocepr_R0026: tRNA-His [K14226]
- Ocepr_R0033: tRNA-Ile [K14227]
- Ocepr_R0006: tRNA-Leu [K14228]
- Ocepr_R0014: tRNA-Leu [K14228]
- Ocepr_R0015: tRNA-Leu [K14228]
- Ocepr_R0025: tRNA-Leu [K14228]
- Ocepr_R0034: tRNA-Leu [K14228]
- Ocepr_R0007: tRNA-Lys [K14229]
- Ocepr_R0016: tRNA-Lys [K14229]
- Ocepr_R0035: tRNA-Met [K14230]
- Ocepr_R0052: tRNA-Met [K14230]
- Ocepr_R0053: tRNA-Met [K14230]
- Ocepr_R0039: tRNA-Phe [K14231]
- Ocepr_R0023: tRNA-Pro [K14232]
- Ocepr_R0024: tRNA-Pro [K14232]
- Ocepr_R0042: tRNA-Pro [K14232]
- Ocepr_R0018: tRNA-Ser [K14233]
- Ocepr_R0020: tRNA-Ser [K14233]
- Ocepr_R0046: tRNA-Ser [K14233]
- Ocepr_R0047: tRNA-Ser [K14233]
- Ocepr_R0001: tRNA-Thr [K14234]
- Ocepr_R0010: tRNA-Thr [K14234]
- Ocepr_R0013: tRNA-Thr [K14234]
- Ocepr_R0032: tRNA-Trp [K14235]
- Ocepr_R0011: tRNA-Tyr [K14236]
- Ocepr_R0029: tRNA-Val [K14237]
- Ocepr_R0031: tRNA-Val [K14237]
- Ocepr_R0051: tRNA-Val [K14237]
- Ocepr_0814: aspartyl/glutamyl-tRNA(Asn/Gln) amidotransferase subunit
- Ocepr_0106: aspartyl/glutamyl-tRNA(Asn/Gln) amidotransferase subunit
- Ocepr_1155: aspartyl/glutamyl-tRNA(Asn/Gln) amidotransferase subunit
